NAD(+) biosynthesis in Pikeienuella piscinae

Class: Cofactor biosynthesis. Proteins placed by automatic annotation (unreviewed entries).

Sub-pathway: nicotinate D-ribonucleotide from nicotinate
Step 1 of 1: nicotinate phosphoribosyltransferase (EC 6.3.4.21). Genes: pncB (G5B40_12600, A0A7L5BYM0)
  5-phospho-alpha-D-ribose 1-diphosphate + nicotinate + ATP + H2O = nicotinate beta-D-ribonucleotide + ADP + phosphate + diphosphate [RHEA:36163]

Sub-pathway: deamido-NAD(+) from nicotinate D-ribonucleotide
Step 1 of 1: nicotinate-nucleotide adenylyltransferase (EC 2.7.7.18). Genes: nadD (G5B40_10095, A0A7L5BWF6)
  nicotinate beta-D-ribonucleotide + ATP + H(+) = deamido-NAD(+) + diphosphate [RHEA:22860]

Sub-pathway: NAD(+) from deamido-NAD(+) (L-Gln route)
Step 1 of 1: NAD(+) synthase (glutamine-hydrolyzing) (EC 6.3.5.1). Genes: nadE (G5B40_13155, A0A7L5C386)
  deamido-NAD(+) + L-glutamine + ATP + H2O = L-glutamate + AMP + diphosphate + NAD(+) + H(+) [RHEA:24384]

Sub-pathway: quinolinate from L-kynurenine
Step 2 of 3: kynureninase (EC 3.7.1.3). Genes: kynU (G5B40_16330, A0A7L5BY64)
  L-kynurenine + H2O = anthranilate + L-alanine + H(+) [RHEA:16813]
  3-hydroxy-L-kynurenine + H2O = 3-hydroxyanthranilate + L-alanine + H(+) [RHEA:25143]
